Pathway: Benzoate degradation - Bacteroides cellulosilyticus
KEGG pathway bcel00362
Organism: Bacteroides cellulosilyticus (Prokaryotes > Bacteria > Bacteroidota > Bacteroides)
Projected from a reference pathway through KEGG orthologs, so not all of it need apply to this organism.
Class: Metabolism > Xenobiotics biodegradation and metabolism

Reactions:
- 2-Carboxy-2,5-dihydro-5-oxofuran-2-acetate <=> 2-Oxo-2,3-dihydrofuran-5-acetate. 2-Carboxy-2,5-dihydro-5-oxofuran-2-acetate <=> 2-Oxo-2,3-dihydrofuran-5-acetate + CO2 (R03470, EC 4.1.1.44). Catalysed by 4-carboxymuconolactone decarboxylase: BcellWH2_02204.
- Glutaconyl-1-CoA => Crotonoyl-CoA. Glutaconyl-1-CoA <=> Crotonoyl-CoA + CO2 (R03028, EC 1.3.8.6, 7.2.4.5). Catalysed by carboxybiotin decarboxylase: gcdB_1 (BcellWH2_01306), madB (BcellWH2_03043), gcdB_2 (BcellWH2_04425); glutaconyl-CoA/methylmalonyl-CoA decarboxylase subunit gamma: gcdC_1 (BcellWH2_04426).
